Organism: Rhizophagus irregularis DAOM 197198w. Proteins placed by automatic annotation (unreviewed entries).

Sub-pathway: sn-glycerol 3-phosphate from glycerol
Step 1 of 1: glycerol kinase (EC 2.7.1.30). Genes: RirG_075270 (A0A015KW52)
  glycerol + ATP = sn-glycerol 3-phosphate + ADP + H(+) [RHEA:21644]

Pathway: glycerol degradation via glycerol kinase pathway (polyol metabolism) in Rhizophagus irregularis DAOM 197198w.
